L-tryptophan biosynthesis in Nocardioides soli

Class: Amino-acid biosynthesis. Proteins placed by automatic annotation (unreviewed entries).

Sub-pathway: L-tryptophan from chorismate
Step 2 of 5: anthranilate phosphoribosyltransferase (EC 2.4.2.18). Genes: trpD (FHU40_000220, A0A7W4VRK1), trpD (FHU40_005451, A0A7W4W179)
  N-(5-phospho-beta-D-ribosyl)anthranilate + diphosphate = 5-phospho-alpha-D-ribose 1-diphosphate + anthranilate [RHEA:11768]
Step 4 of 5: indole-3-glycerol-phosphate synthase (EC 4.1.1.48). Genes: trpC (FHU40_000094, A0A7W4YZ46)
  1-(2-carboxyphenylamino)-1-deoxy-D-ribulose 5-phosphate + H(+) = (1S,2R)-1-C-(indol-3-yl)glycerol 3-phosphate + CO2 + H2O [RHEA:23476]
Step 5 of 5: tryptophan synthase (EC 4.2.1.20). Genes: trpB (FHU40_000093, A0A7W4YYU5), trpA (FHU40_000092, A0A7W4Z009), trpB (FHU40_001894, A0A7W4Z0N6)
  (1S,2R)-1-C-(indol-3-yl)glycerol 3-phosphate + L-serine = D-glyceraldehyde 3-phosphate + L-tryptophan + H2O [RHEA:10532]
